L-methionine biosynthesis via de novo pathway in Mycobacterium engbaekii

Class: Amino-acid biosynthesis. Proteins placed by automatic annotation (unreviewed entries).

Sub-pathway: L-homocysteine from O-succinyl-L-homoserine
Step 1 of 1. Genes: metZ (AWC02_00280, A0A1X1U403)
  O-succinyl-L-homoserine + hydrogen sulfide = L-homocysteine + succinate [RHEA:27826]

Sub-pathway: L-homoserine from L-aspartate
Step 1 of 3: aspartate kinase (EC 2.7.2.4). Genes: AWC02_14400 (A0A1X1TKJ7)
  L-aspartate + ATP = 4-phospho-L-aspartate + ADP [RHEA:23776]
Step 2 of 3: aspartate-semialdehyde dehydrogenase (EC 1.2.1.11). Genes: asd (AWC02_14405, A0A1X1TKQ7)
  L-aspartate 4-semialdehyde + phosphate + NADP(+) = 4-phospho-L-aspartate + NADPH + H(+) [RHEA:24284]
Step 3 of 3: homoserine dehydrogenase (EC 1.1.1.3). Genes: AWC02_09645 (A0A1X1TS02)
  L-homoserine + NAD(+) = L-aspartate 4-semialdehyde + NADH + H(+) [RHEA:15757]
  L-homoserine + NADP(+) = L-aspartate 4-semialdehyde + NADPH + H(+) [RHEA:15761]

Sub-pathway: L-methionine from L-homocysteine (MetE route)
Step 1 of 1: 5-methyltetrahydropteroyltriglutamate--homocysteine S-methyltransferase (EC 2.1.1.14). Genes: metE (AWC02_10385, A0A1X1TRN5), metE (AWC02_08835, A0A1X1TS16)
  5-methyltetrahydropteroyltri-L-glutamate + L-homocysteine = tetrahydropteroyltri-L-glutamate + L-methionine [RHEA:21196]

Sub-pathway: L-methionine from L-homocysteine (MetH route)
Step 1 of 1: methionine synthase (EC 2.1.1.13). Genes: AWC02_18280 (A0A1X1T8M2)
  (6S)-5-methyl-5,6,7,8-tetrahydrofolate + L-homocysteine = (6S)-5,6,7,8-tetrahydrofolate + L-methionine [RHEA:11172]

Sub-pathway: O-acetyl-L-homoserine from L-homoserine
Step 1 of 1: homoserine O-acetyltransferase (EC 2.3.1.31). Genes: metXA (AWC02_02435, A0A1X1U842)
  L-homoserine + acetyl-CoA = O-acetyl-L-homoserine + CoA [RHEA:13701]
